DNA damage response > base excision repair (BER) > DNA ligase (LIG1)
Oryza alta, MapMan bin assignment (PLAZA 5.0)

Identifier: 14.5.5
Parent bin: DNA damage response > base excision repair (BER)

Genes assigned to this bin (2):
- GWHGAZTO009140
- GWHGAZTO061466
